Organism: Sulfurirhabdus autotrophica. Proteins placed by automatic annotation (unreviewed entries).

Member: thymidylate synthase (EC 2.1.1.45). Genes: thyA (EDC63_105109, A0A4R3Y6K1)
  dUMP + (6R)-5,10-methylene-5,6,7,8-tetrahydrofolate = 7,8-dihydrofolate + dTMP [RHEA:12104]

Pathway: dTTP biosynthesis (pyrimidine metabolism) in Sulfurirhabdus autotrophica.
